# Sulfur relay system - Sulfuriferula plumbiphila
KEGG pathway splb04122
Organism: Sulfuriferula plumbiphila (Prokaryotes > Bacteria > Betaproteobacteria > Sulfuriferula)
Projected from a reference pathway through KEGG orthologs, so not all of it need apply to this organism.
Class: Genetic Information Processing > Folding, sorting and degradation

[Interactions and regulation (reference wiring, genes placed by orthology)]
- iscS activates thtR group (thtR, SFPGR_14450 [TST], SFPGR_00570 [TST], SFPGR_21160 [TST]).
- iscS activates SFPGR_13280 [tusA] group (SFPGR_13280 [tusA], SFPGR_16410 [tusA], SFPGR_18670 [tusA], SFPGR_29490 [tusA]).
- moaD/SFPGR_30240 [moaD] binds thiF.
- moaD/SFPGR_30240 [moaD] activates moaE.
- iscS activates thiF.

[Genes]
- iscS (SFPGR_09880): cysteine desulfurase IscS [K04487; EC 2.8.1.7]
- thtR (SFPGR_14410): sulfurtransferase [K01011; EC 2.8.1.1, 2.8.1.2]
- SFPGR_14450: hypothetical protein [K01011; EC 2.8.1.1, 2.8.1.2]
- SFPGR_00570: thiosulfate sulfurtransferase [K01011; EC 2.8.1.1, 2.8.1.2]
- SFPGR_21160: sulfurtransferase [K01011; EC 2.8.1.1, 2.8.1.2]
- SFPGR_13280: hypothetical protein [K04085; EC 2.8.1.-]
- SFPGR_16410: hypothetical protein [K04085; EC 2.8.1.-]
- SFPGR_18670: hypothetical protein [K04085; EC 2.8.1.-]
- SFPGR_29490: hypothetical protein [K04085; EC 2.8.1.-]
- mnmA (SFPGR_23580): tRNA-specific 2-thiouridylase MnmA [K00566; EC 2.8.1.13]
- moaE (SFPGR_23510): molybdopterin converting factor subunit 2 [K03635; EC 2.8.1.12]
- moaA (SFPGR_23550): cyclic pyranopterin monophosphate synthase [K03639; EC 4.1.99.22]
- moaD (SFPGR_23520): molybdopterin synthase sulfur carrier subunit [K03636]
- SFPGR_30240: hypothetical protein [K03636]
- thiF (SFPGR_06390): adenylyltransferase [K21029; EC 2.7.7.80]
- moaC (SFPGR_29720): cyclic pyranopterin monophosphate synthase accessory protein [K03637; EC 4.6.1.17]
- SFPGR_27290: molybdopterin adenylyltransferase [K03831; EC 2.7.7.75]
- SFPGR_05720: thiamine biosynthesis protein ThiS [K03154]
